Coenzyme A biosynthesis in Corynebacterium endometrii

Class: Cofactor biosynthesis. Proteins placed by automatic annotation (unreviewed entries).

Sub-pathway: CoA from (R)-pantothenate
Step 1 of 5: pantothenate kinase (EC 2.7.1.33). Genes: coaA (CENDO_04140, A0A4P7QF24)
  (R)-pantothenate + ATP = (R)-4'-phosphopantothenate + ADP + H(+) [RHEA:16373]
Step 3 of 5: phosphopantothenoylcysteine decarboxylase (EC 4.1.1.36); phosphopantothenate--cysteine ligase (CTP) (EC 6.3.2.5). Genes: coaBC (CENDO_06135, A0A4P7QHK0)
  N-[(R)-4-phosphopantothenoyl]-L-cysteine + H(+) = (R)-4'-phosphopantetheine + CO2 [RHEA:16793]
  (R)-4'-phosphopantothenate + L-cysteine + CTP = N-[(R)-4-phosphopantothenoyl]-L-cysteine + CMP + diphosphate + H(+) [RHEA:19397]
Step 4 of 5: pantetheine-phosphate adenylyltransferase (EC 2.7.7.3). Genes: coaD (CENDO_05240, A0A4P7QFM1)
  (R)-4'-phosphopantetheine + ATP + H(+) = 3'-dephospho-CoA + diphosphate [RHEA:19801]
Step 5 of 5: dephospho-CoA kinase (EC 2.7.1.24). Genes: coaE (CENDO_05350, A0A4P7QHP2)
  3'-dephospho-CoA + ATP = ADP + CoA + H(+) [RHEA:18245]
